beta-Lactam resistance - Pediococcus claussenii
KEGG pathway pce01501
Organism: Pediococcus claussenii (Prokaryotes > Bacteria > Bacilli > Pediococcus)
The steps and any description are KEGG's general ones. This genome's genes are matched to them by orthology.
Class: Human Diseases > Drug resistance: antimicrobial

## Interactions and regulation (reference wiring, genes placed by orthology)
- bla2/PECL_450 [penP] inhibits beta-Lactam antibiotics.
- beta-Lactam antibiotics inhibits PECL_1017 [mrcA], PECL_1159 [pbp2A] and horA.
- beta-Lactam antibiotics indirectly activates oppA group (oppA, oppB, oppC, oppD, oppF, PECL_87 [oppA], PECL_1715 [oppA]).
- oppA group indirectly activates PECL_78 [nagZ].

## Genes
- PECL_78: glycosyl hydrolase family 3, N terminal domain containing protein [K01207; EC 3.2.1.52]
- PECL_87: bacterial extracellular solute-binding s, 5 Middle family protein [K15580]
- oppA (PECL_1429): oligopeptide/dipeptide ABC transporter, periplasmic binding protein OppA [K15580]
- PECL_1715: peptide ABC transporter, peptide-binding protein [K15580]
- oppB (PECL_1428): oligopeptide/dipeptide ABC transporter, permease protein OppB [K15581]
- oppC (PECL_1427): oligopeptide/dipeptide ABC transporter, permease protein OppC [K15582]
- oppD (PECL_1426): oligopeptide/dipeptide ABC transporter, ATP-binding protein OppD [K15583]
- oppF (PECL_1425): oligopeptide/dipeptide ABC transporter, ATP-binding protein OppF [K10823]
- bla2 (PECL_121): beta-lactamase [K17836; EC 3.5.2.6]
- PECL_450: hypothetical protein [K17836; EC 3.5.2.6]
- horA (PECL_1953): Multidrug transporter HorA [K18104; EC 7.6.2.2]
- PECL_1017: transglycosylase family protein [K05366; EC 2.4.99.28, 3.4.16.4]
- PECL_1159: penicillin-binding, 1A family protein [K12555; EC 2.4.99.28, 3.4.16.4]
